Pathway: Arginine biosynthesis - Pogoniulus pusillus (red-fronted tinkerbird)
KEGG pathway ppus00220
Organism: Pogoniulus pusillus (red-fronted tinkerbird) (Eukaryotes > Animals > Birds > other Telluraves)
Projected from a reference pathway through KEGG orthologs, so not all of it need apply to this organism.
Only part of this genome's gene assignments is listed here.
Class: Metabolism > Amino acid metabolism

[Urea cycle (module M00029, complete in this genome)]
1. Ammonia => Carbamoyl phosphate. 2 ATP + Ammonia + CO2 + H2O <=> 2 ADP + Orthophosphate + Carbamoyl phosphate (R00149, EC 6.3.4.16). Catalysed by carbamoyl-phosphate synthase (ammonia): CPS1 (135186284).
2. Carbamoyl phosphate + L-Ornithine => L-Citrulline. Carbamoyl phosphate + L-Ornithine <=> Orthophosphate + L-Citrulline (R01398, EC 2.1.3.3). Catalysed by ornithine carbamoyltransferase: OTC (135179869).
3. L-Citrulline + L-Aspartate => N-(L-Arginino)succinate. ATP + L-Citrulline + L-Aspartate <=> AMP + Diphosphate + N-(L-Arginino)succinate (R01954, EC 6.3.4.5). Catalysed by argininosuccinate synthase: ASS1 (135190135).
4. N-(L-Arginino)succinate => L-Arginine + Fumarate. N-(L-Arginino)succinate <=> Fumarate + L-Arginine (R01086, EC 4.3.2.1). Catalysed by argininosuccinate lyase: 135187257.
5. L-Arginine => L-Ornithine + Urea. L-Arginine + H2O <=> L-Ornithine + Urea (R00551, EC 3.5.3.1). Catalysed by arginase: ARG2 (135175556).

[Ornithine-ammonia cycle (module M00978, partly present)]
1. Ammonia => L-Glutamine. ATP + L-Glutamate + Ammonia <=> ADP + Orthophosphate + L-Glutamine (R00253, EC 6.3.1.2). Catalysed by glutamine synthetase: GLUL (135177757), 135190031.
2. L-Glutamine => Carbamoyl phosphate. 2 ATP + L-Glutamine + HCO3- + H2O <=> 2 ADP + Orthophosphate + L-Glutamate + Carbamoyl phosphate (R00575, EC 6.3.5.5). Catalysed by carbamoyl-phosphate synthase / aspartate carbamoyltransferase / dihydroorotase: CAD (135176969).
3. Carbamoyl phosphate => L-Citrulline. Reaction R01398 (OTC), as in step 2 of module M00029.
4. L-Citrulline => N-(L-Arginino)succinate. Reaction R01954 (ASS1), as in step 3 of module M00029.
5. N-(L-Arginino)succinate => L-Arginine. Reaction R01086 (135187257), as in step 4 of module M00029.
6. L-Arginine => CO2 + Ammonia. Reaction R13308.

[Further reactions]
- N-Acetylornithine => L-Ornithine. N-Acetylornithine + H2O <=> Acetate + L-Ornithine (R00669, EC 3.5.1.14). Catalysed by aminoacylase: ACY1 (135182472).
- L-Glutamate <=> Ammonia. L-Glutamate + NAD+ + H2O <=> 2-Oxoglutarate + Ammonia + NADH + H+ (R00243, EC 1.4.1.3). Catalysed by glutamate dehydrogenase (NAD(P)+): GLUD1 (135176236).
- L-Glutamate <=> Ammonia. L-Glutamate + NADP+ + H2O <=> 2-Oxoglutarate + Ammonia + NADPH + H+ (R00248, EC 1.4.1.3). Catalysed by glutamate dehydrogenase (NAD(P)+): GLUD1.
- L-Arginine <=> L-Citrulline. 2 L-Arginine + 4 Oxygen + 3 NADPH + 3 H+ <=> 2 Nitric oxide + 2 L-Citrulline + 3 NADP+ + 4 H2O (R00557, EC 1.14.13.39). Catalysed by nitric-oxide synthase, brain: NOS1 (135188970); nitric-oxide synthase, inducible: NOS2 (135187630); nitric-oxide synthase, endothelial: NOS3 (135185687).
- L-Glutamine => Ammonia. L-Glutamine + H2O <=> L-Glutamate + Ammonia (R00256, EC 3.5.1.2, 6.3.5.5). Catalysed by glutaminase: GLS (135183338); carbamoyl-phosphate synthase / aspartate carbamoyltransferase / dihydroorotase: CAD.
- 2-Oxoglutarate => L-Glutamate. L-Aspartate + 2-Oxoglutarate <=> Oxaloacetate + L-Glutamate (R00355, EC 2.6.1.1). Catalysed by aspartate aminotransferase, cytoplasmic: GOT1 (135176036); aspartate aminotransferase, mitochondrial: GOT2 (135184628).

[Modules complete in this genome]
- Urea cycle (M00029)
- Arginine biosynthesis, ornithine => arginine (M00844)
